Organism: Micromonospora olivasterospora. Proteins placed by automatic annotation (unreviewed entries).

Sub-pathway: dimethylallyl diphosphate from (2E)-4-hydroxy-3-methylbutenyl diphosphate
Step 1 of 1: 4-hydroxy-3-methylbut-2-enyl diphosphate reductase (EC 1.17.7.4). Genes: ispH (JD77_03390, A0A562IC89), ispH (JD77_05183, A0A562IGY8)
  isopentenyl diphosphate + 2 oxidized [2Fe-2S]-[ferredoxin] + H2O = (2E)-4-hydroxy-3-methylbut-2-enyl diphosphate + 2 reduced [2Fe-2S]-[ferredoxin] + 2 H(+) [RHEA:24488]
  dimethylallyl diphosphate + 2 oxidized [2Fe-2S]-[ferredoxin] + H2O = (2E)-4-hydroxy-3-methylbut-2-enyl diphosphate + 2 reduced [2Fe-2S]-[ferredoxin] + 2 H(+) [RHEA:24825]

Sub-pathway: dimethylallyl diphosphate from isopentenyl diphosphate
Step 1 of 1: isopentenyl-diphosphate Delta-isomerase (EC 5.3.3.2). Genes: idi (JD77_02678, A0A562IAG2), idi (JD77_04772, A0A562IG05)
  isopentenyl diphosphate = dimethylallyl diphosphate [RHEA:23284]

Pathway: dimethylallyl diphosphate biosynthesis (isoprenoid biosynthesis) in Micromonospora olivasterospora.
